Aflatoxin biosynthesis in Arthroderma benhamiae (strain ATCC MYA-4681 / CBS 112371)
Subsystem of Path2Models BMID000000141028, a genome-scale metabolic model of Arthroderma benhamiae (strain ATCC MYA-4681 / CBS 112371). It holds 1 reaction and 1 gene.
The model assigns no subsystems; reactions are grouped by the KEGG pathway of their KEGG reaction, so a group may be only a fragment of its pathway. Arrows are two-way because the pipeline did not curate directions.

reaction | equation | compartment | EC | gene rule | PMID
MNXR358_i: Acetyl-CoA:carbon-dioxide ligase (ADP-forming) | H(+) + malonyl-CoA(5-) + ADP + phosphate ⇌ acetyl-CoA(4-) + ATP + bicarbonate | intracellular | 6.4.1.2 | ARB_04930 | -